Tetrahydrofolate biosynthesis in Pontixanthobacter luteolus

Class: Cofactor biosynthesis. Proteins placed by automatic annotation (unreviewed entries).

Sub-pathway: 5,6,7,8-tetrahydrofolate from 7,8-dihydrofolate
Step 1 of 1: dihydrofolate reductase (EC 1.5.1.3). Genes: GRI43_11380 (A0A6I4V1G7)
  (6S)-5,6,7,8-tetrahydrofolate + NADP(+) = 7,8-dihydrofolate + NADPH + H(+) [RHEA:15009]

Not placed at a step:
Other members. Genes: folK (GRI43_13385, A0A6I4V3A1)
